Organism: Parvularcula marina. Proteins placed by automatic annotation (unreviewed entries).

Sub-pathway: (R)-pantoate from 3-methyl-2-oxobutanoate
Step 1 of 2: 3-methyl-2-oxobutanoate hydroxymethyltransferase (EC 2.1.2.11). Genes: panB (DX908_12230, A0A371RKH9)
  (6R)-5,10-methylene-5,6,7,8-tetrahydrofolate + 3-methyl-2-oxobutanoate + H2O = 2-dehydropantoate + (6S)-5,6,7,8-tetrahydrofolate [RHEA:11824]
Step 2 of 2: 2-dehydropantoate 2-reductase (EC 1.1.1.169). Genes: DX908_10695 (A0A371RJR7)
  (R)-pantoate + NADP(+) = 2-dehydropantoate + NADPH + H(+) [RHEA:16233]

Sub-pathway: beta-alanine from L-aspartate
Step 1 of 1: aspartate 1-decarboxylase (EC 4.1.1.11). Genes: panD (DX908_14825, A0A371R7X7)
  L-aspartate + H(+) = beta-alanine + CO2 [RHEA:19497]

Sub-pathway: (R)-pantothenate from (R)-pantoate and beta-alanine
Step 1 of 1: pantoate--beta-alanine ligase (AMP-forming) (EC 6.3.2.1). Genes: panC (DX908_04050, A0A371RGI2)
  (R)-pantoate + beta-alanine + ATP = (R)-pantothenate + AMP + diphosphate + H(+) [RHEA:10912]

Pathway: (R)-pantothenate biosynthesis (cofactor biosynthesis) in Parvularcula marina.
